Organism: Hydrogenobacter hydrogenophilus. Proteins placed by automatic annotation (unreviewed entries).

Sub-pathway: D-alanine from L-alanine
Step 1 of 1: alanine racemase (EC 5.1.1.1). Genes: SAMN06265353_0829 (A0A285NXJ3)
  L-alanine = D-alanine [RHEA:20249]

Pathway: D-alanine biosynthesis (amino-acid biosynthesis) in Hydrogenobacter hydrogenophilus.
